MapMan bin: Cellular respiration > oxidative phosphorylation > NADH dehydrogenase complex > module Q (electron output) > component NQO9/TYKY
Species: Prasinoderma coloniale
Database: MapMan bin assignment (PLAZA 5.0)
Identifier: 2.4.1.2.4
Parent bin: Cellular respiration > oxidative phosphorylation > NADH dehydrogenase complex > module Q (electron output)

Genes assigned to this bin (1):
- PRCOL_00001402
